MapMan bin: Protein biosynthesis > aminoacyl-tRNA synthetase activities > serine-tRNA ligase
Species: Ceratophyllum demersum
Database: MapMan bin assignment (PLAZA 5.0)
Identifier: 17.2.18
Parent bin: Protein biosynthesis > aminoacyl-tRNA synthetase activities

Genes assigned to this bin (1):
- CDE10G0434
